Pectin degradation in Cognatishimia activa

Class: Glycan metabolism. Proteins placed by automatic annotation (unreviewed entries).

Sub-pathway: 2-dehydro-3-deoxy-D-gluconate from pectin
Step 4 of 5: 5-dehydro-4-deoxy-D-glucuronate isomerase (EC 5.3.1.17). Genes: kduI (TA5114_03307, A0A0P1IV22)
  5-dehydro-4-deoxy-D-glucuronate = 3-deoxy-D-glycero-2,5-hexodiulosonate [RHEA:23896]
